EMBL GEMs Colwellia chukchiensis CGMCC1 9127: Fatty Acid Metabolism
Organism: Colwellia chukchiensis CGMCC1 9127
7 reactions and 5 genes.
The model file names no subsystems; reactions are grouped by the subsystem or pathway that their identifiers have in BiGG, VMH, KEGG or MetaCyc, so a group may be only a fragment of its pathway.

1. Palmitoyl CoA desaturase  n C160CoA   n C161CoA, EC 1.14.19.1
   H+ + NADPH + O2 + Palmitoyl-CoA (n-C16:0CoA) → 2 H2O + Hexadecenoyl-CoA (n-C16:1CoA) + NADP+  (cytosol)
   Genes: WP_085285606.1

2. Stearoyl CoA desaturase  n C180CoA   n C181CoA, EC 1.14.19.1
   H+ + NADPH + O2 + Stearoyl-CoA (n-C18:0CoA) → 2 H2O + NADP+ + Octadecenoyl-CoA (n-C18:1CoA)  (cytosol)
   Genes: WP_085285606.1

3. Fatty acid oxidation (n-C16:0)
   ATP + 8 CoA + 7 FAD + 7 H2O + Hexadecanoate (n-C16:0) + 7 NAD+ → 8 Acetyl-CoA + AMP + 7 FADH2 + 7 H+ + 7 NADH + Diphosphate  (cytosol)
   Genes: WP_085284236.1 and WP_085284650.1 and WP_085284939.1 and WP_085284940.1

4. Fatty acid oxidation (octadecanoate)
   ATP + 9 CoA + 8 FAD + 8 H2O + 8 NAD+ + Octadecanoate (n-C18:0) → 9 Acetyl-CoA + AMP + 8 FADH2 + 8 H+ + 8 NADH + Diphosphate  (cytosol)
   Genes: WP_085284236.1 and WP_085284650.1 and WP_085284939.1 and WP_085284940.1

5. Fatty acid synthase  n C140, EC 2.3.1.85
   Dodecanoate (n-C12:0) + 3 H+ + Malonyl-CoA + 2 NADPH → CO2 + CoA + H2O + 2 NADP+ + Tetradecanoate (n-C14:0)  (cytosol)

6. Fatty acid oxidation (tetradecanoate)
   ATP + 7 CoA + 6 FAD + 6 H2O + 6 NAD+ + Tetradecanoate (n-C14:0) → 7 Acetyl-CoA + AMP + 6 FADH2 + 6 H+ + 6 NADH + Diphosphate  (cytosol)
   Genes: WP_085284236.1 and WP_085284650.1 and WP_085284939.1 and WP_085284940.1

7. PLCD
   H2O + Phosphatidyl 1D myo inositol → 1,2-Diacyl-sn-glycerol (dihexadecanoyl, n-C16:0) + H+ + 1D-myo-Inositol 1-phosphate  (cytosol)